MapMan bin: Protein homeostasis > ubiquitin-proteasome system > ubiquitin-fold protein deconjugation
Species: Setaria italica
Database: MapMan bin assignment (PLAZA 5.0)
Identifier: 19.2.3
Parent bin: Protein homeostasis > ubiquitin-proteasome system
Child terms with annotated genes: Protein homeostasis > ubiquitin-proteasome system > ubiquitin-fold protein deconjugation > ubiquitin deconjugation (48); Protein homeostasis > ubiquitin-proteasome system > ubiquitin-fold protein deconjugation > SUMO deconjugation (10); Protein homeostasis > ubiquitin-proteasome system > ubiquitin-fold protein deconjugation > RUB deconjugation (15); Protein homeostasis > ubiquitin-proteasome system > ubiquitin-fold protein deconjugation > UFM deconjugation (1)

Protein homeostasis > ubiquitin-proteasome system > ubiquitin-fold protein deconjugation > ubiquitin deconjugation (48):
- Seita.1G020500
- Seita.1G074000
- Seita.1G077300
- Seita.1G204800
- Seita.1G257100
- Seita.1G350200
- Seita.1G368400
- Seita.1G371300
- Seita.2G037800
- Seita.2G042100
- Seita.2G156400
- Seita.2G235700
- Seita.2G252800
- Seita.2G264400
- Seita.2G420600
- Seita.3G030300
- Seita.3G032900
- Seita.3G183900
- Seita.3G361900
- Seita.3G362300
- Seita.3G388400
- Seita.4G049200
- Seita.4G192800
- Seita.4G266700
- Seita.5G110200
- Seita.5G197000
- Seita.5G334000
- Seita.5G416300
- Seita.6G008900
- Seita.6G054700
- Seita.6G185200
- Seita.6G204400
- Seita.6G220200
- Seita.6G220300
- Seita.6G226900
- Seita.6G252100
- Seita.7G083700
- Seita.7G092400
- Seita.7G098300
- Seita.7G119600
- Seita.7G261700
- Seita.8G116100
- Seita.8G159100
- Seita.9G002500
- Seita.9G045200
- Seita.9G284600
- Seita.9G457800
- Seita.9G510300

Protein homeostasis > ubiquitin-proteasome system > ubiquitin-fold protein deconjugation > SUMO deconjugation (10):
- Seita.1G362500
- Seita.2G428500
- Seita.3G382600
- Seita.4G147600
- Seita.5G163000
- Seita.5G310600
- Seita.8G096900
- Seita.9G145100
- Seita.9G225200
- Seita.9G407900

Protein homeostasis > ubiquitin-proteasome system > ubiquitin-fold protein deconjugation > RUB deconjugation (15):
Seita.1G257100, Seita.1G371300, Seita.2G156400, Seita.2G319200, Seita.3G021100, Seita.3G030300, Seita.5G009800, Seita.5G040200, Seita.5G110200, Seita.6G082500, Seita.6G198900, Seita.6G252100, Seita.7G097800, Seita.9G504600, Seita.9G567600

Protein homeostasis > ubiquitin-proteasome system > ubiquitin-fold protein deconjugation > UFM deconjugation (1):
- Seita.3G309300
